Pathway: Nitrogen metabolism - Xylocopilactobacillus apicola
KEGG pathway xap00910
Organism: Xylocopilactobacillus apicola (Prokaryotes > Bacteria > Bacilli > Xylocopilactobacillus)
Genes are placed on KEGG's reference pathway by orthology. The organism may not use every step.
Class: Metabolism > Energy metabolism

## Reactions
  Carbamoyl phosphate => Carbamate. ATP + Carbamate <=> ADP + Carbamoyl phosphate (R01395, EC 2.7.2.2). Catalysed by carbamate kinase: arcC1 (XA3_05260).
  Ammonia => L-Glutamine. ATP + L-Glutamate + Ammonia <=> ADP + Orthophosphate + L-Glutamine (R00253, EC 6.3.1.2). Catalysed by glutamine synthetase: XA3_08500.
